# Nutrient uptake > phosphorus assimilation > phosphate homeostasis > E2 ubiquitin-conjugating protein (PHO2)

Organism: Trochodendron aralioides
Source: MapMan bin assignment (PLAZA 5.0)

Genes assigned to this bin (7):
TAR627G0010 TAR624G0123 TAR625G1512 TAR629G1147 TAR624G1418 TAR624G0914 TAR381G0150

Identifier: 25.3.3.1
Parent bin: Nutrient uptake > phosphorus assimilation > phosphate homeostasis
